A KEGG organism pathway
Organism: Caldicellulosiruptor saccharolyticus (Prokaryotes > Bacteria > other Bacillota > Caldicellulosiruptor)
Derived from the reference map by orthology, which does not show that the pathway is active here.

Reactions:
* L-Aspartate => 4-Phospho-L-aspartate. ATP + L-Aspartate <=> ADP + 4-Phospho-L-aspartate (R00480, EC 2.7.2.4). Catalysed by aspartate kinase: Csac_0991.
* Sulfate => Adenylyl sulfate. ATP + Sulfate <=> Diphosphate + Adenylyl sulfate (R00529, EC 2.7.7.4). Catalysed by sulfate adenylyltransferase subunit 1: Csac_1643; sulfate adenylyltransferase subunit 2: Csac_1642.
* Pyruvate + L-Aspartate 4-semialdehyde => (2S,4S)-4-Hydroxy-2,3,4,5-tetrahydrodipicolinate. L-Aspartate 4-semialdehyde + Pyruvate <=> (2S,4S)-4-Hydroxy-2,3,4,5-tetrahydrodipicolinate + H2O (R10147, EC 4.3.3.7). Catalysed by 4-hydroxy-tetrahydrodipicolinate synthase: Csac_1583, Csac_2743.
* (2S,4S)-4-Hydroxy-2,3,4,5-tetrahydrodipicolinate => 2,3,4,5-Tetrahydrodipicolinate. 2,3,4,5-Tetrahydrodipicolinate + NAD+ + H2O <=> (2S,4S)-4-Hydroxy-2,3,4,5-tetrahydrodipicolinate + NADH + H+ (R04198, EC 1.17.1.8). Catalysed by 4-hydroxy-tetrahydrodipicolinate reductase: Csac_1582.
* (2S,4S)-4-Hydroxy-2,3,4,5-tetrahydrodipicolinate => 2,3,4,5-Tetrahydrodipicolinate. 2,3,4,5-Tetrahydrodipicolinate + NADP+ + H2O <=> (2S,4S)-4-Hydroxy-2,3,4,5-tetrahydrodipicolinate + NADPH + H+ (R04199, EC 1.17.1.8). Catalysed by 4-hydroxy-tetrahydrodipicolinate reductase: Csac_1582.

Other genes on the map:
* Csac_1584: aspartate-semialdehyde dehydrogenase [K00133; EC 1.2.1.11]

The pathway described above: Monobactam biosynthesis - Caldicellulosiruptor saccharolyticus
KEGG pathway csc00261
Class: Metabolism > Biosynthesis of other secondary metabolites
